A KEGG organism pathway
Organism: Pseudoalteromonas luteoviolacea (Prokaryotes > Bacteria > other Gammaproteobacteria > Pseudoalteromonas)
Derived from the reference map by orthology, which does not show that the pathway is active here.

[Genes]
  S4054249_23600: peptidase M15 [K08641; EC 3.4.13.22]
  S4054249_18760: D-alanine--D-alanine ligase [K01921; EC 6.3.2.4]
  alr (S4054249_01755): alanine racemase [K01775; EC 5.1.1.1]
  murF (S4054249_18790): UDP-N-acetylmuramoyl-tripeptide--D-alanyl-D-alanine ligase [K01929; EC 6.3.2.10]
  S4054249_18785: phospho-N-acetylmuramoyl-pentapeptide-transferase [K01000; EC 2.7.8.13]
  murG (S4054249_18770): UDP-N-acetylglucosamine--N-acetylmuramyl-(pentapeptide) pyrophosphoryl-undecaprenol N-acetylglucosamine transferase [K02563; EC 2.4.1.227]

Name of this pathway: Vancomycin resistance - Pseudoalteromonas luteoviolacea
KEGG pathway plz01502
Class: Human Diseases > Drug resistance: antimicrobial
